Organism: Brassica rapa
Source: MapMan bin assignment (PLAZA 5.0)

Genes assigned to this bin (1):
- BraA07t27924Z

MapMan bin: RNA processing > messenger ribonucleoparticle (mRNP) export > TREX/THO mRNP trafficking complex > THO subcomplex > component THOC6
Identifier: 16.10.1.1.5
Parent bin: RNA processing > messenger ribonucleoparticle (mRNP) export > TREX/THO mRNP trafficking complex > THO subcomplex
